Valine, leucine and isoleucine biosynthesis in Gleimia hominis
Subsystem of 595468.4 (emmamglass/ProbioticsAndWomensHealth), a genome-scale metabolic model of Gleimia hominis. It holds 5 reactions and 1 gene.
The model file names no subsystems; reactions are grouped by the subsystem or pathway that their identifiers have in BiGG, VMH, KEGG or MetaCyc, so a group may be only a fragment of its pathway.
Identifiers like tpyo:X956_07540 are KEGG genes, often of other species, which seem to stand in for this genome's matching genes.

1. (R)-2,3-Dihydroxy-3-methylbutanoate:NADP+ oxidoreductase (isomerizing) (rxn35351_c), EC 1.1.1.86
   (2S)-2-hydroxy-2-methyl-3-oxobutanoate + NADPH + H+ ⇌ (2R)-2,3-dihydroxy-3-methylbutanoate + NADP  (cytosol)
   Genes: tpyo:X956_07540

2. (S)-2-Acetolactate methylmutase (rxn32500_c), EC 1.1.1.86, 5.4.99.3
   (2S)-2-hydroxy-2-methyl-3-oxobutanoate ⇌ 2-Oxo-3-hydroxyisovalerate  (cytosol)
   Genes: tpyo:X956_07540

3. (R)-2,3-Dihydroxy-3-methylbutanoate:NADP+ oxidoreductase (rxn31783_c), EC 1.1.1.86
   NADP + 2,3-Dihydroxy-isovalerate ⇌ NADPH + H+ + 2-Oxo-3-hydroxyisovalerate  (cytosol)
   Genes: tpyo:X956_07540

4. (S)-2-Aceto-2-hydroxybutanoate:NADP+ oxidoreductase (isomerizing) (rxn32798_c), EC 1.1.1.86, 5.4.99.3
   2-Aceto-2-hydroxybutanoate ⇌ (R)-3-Hydroxy-3-methyl-2-oxopentanoate  (cytosol)
   Genes: tpyo:X956_07540

5. (R)-2,3-Dihydroxy-3-methylpentanoate:NADP+ oxidoreductase (rxn31982_c), EC 1.1.1.86
   2,3-Dihydroxy-3-methylvalerate + NADP ⇌ NADPH + H+ + (R)-3-Hydroxy-3-methyl-2-oxopentanoate  (cytosol)
   Genes: tpyo:X956_07540